Isopentenyl diphosphate biosynthesis via DXP pathway in Capillibacterium thermochitinicola

Class: Isoprenoid biosynthesis. Proteins placed by automatic annotation (unreviewed entries).

Sub-pathway: isopentenyl diphosphate from 1-deoxy-D-xylulose 5-phosphate
Step 1 of 6: 1-deoxy-D-xylulose-5-phosphate reductoisomerase (EC 1.1.1.267). Genes: dxr (G5B42_04435, A0A8J6HZP9)
  2-C-methyl-D-erythritol 4-phosphate + NADP(+) = 1-deoxy-D-xylulose 5-phosphate + NADPH + H(+) [RHEA:13717]
Step 3 of 6: 4-(cytidine 5'-diphospho)-2-C-methyl-D-erythritol kinase (EC 2.7.1.148). Genes: ispE (G5B42_09145, A0A8J6LNC2)
  4-CDP-2-C-methyl-D-erythritol + ATP = 4-CDP-2-C-methyl-D-erythritol 2-phosphate + ADP + H(+) [RHEA:18437]
Step 4 of 6: 2-C-methyl-D-erythritol 2,4-cyclodiphosphate synthase (EC 4.6.1.12); 2-C-methyl-D-erythritol 4-phosphate cytidylyltransferase (EC 2.7.7.60). Genes: ispDF (G5B42_09445, A0A8J6I3E6)
  4-CDP-2-C-methyl-D-erythritol 2-phosphate = 2-C-methyl-D-erythritol 2,4-cyclic diphosphate + CMP [RHEA:23864]
  2-C-methyl-D-erythritol 4-phosphate + CTP + H(+) = 4-CDP-2-C-methyl-D-erythritol + diphosphate [RHEA:13429]
Step 5 of 6: (E)-4-hydroxy-3-methylbut-2-enyl-diphosphate synthase (flavodoxin) (EC 1.17.7.3). Genes: ispG (G5B42_04450, A0A8J6I1R4)
  (2E)-4-hydroxy-3-methylbut-2-enyl diphosphate + oxidized [flavodoxin] + H2O + 2 H(+) = 2-C-methyl-D-erythritol 2,4-cyclic diphosphate + reduced [flavodoxin] [RHEA:43604]
Step 6 of 6: 4-hydroxy-3-methylbut-2-enyl diphosphate reductase (EC 1.17.7.4). Genes: ispH (G5B42_08155, A0A8J6I134)
  dimethylallyl diphosphate + 2 oxidized [2Fe-2S]-[ferredoxin] + H2O = (2E)-4-hydroxy-3-methylbut-2-enyl diphosphate + 2 reduced [2Fe-2S]-[ferredoxin] + 2 H(+) [RHEA:24825]
  isopentenyl diphosphate + 2 oxidized [2Fe-2S]-[ferredoxin] + H2O = (2E)-4-hydroxy-3-methylbut-2-enyl diphosphate + 2 reduced [2Fe-2S]-[ferredoxin] + 2 H(+) [RHEA:24488]
